Inorganic Ion Transport and Metabolism in Komagataeibacter medellinensis NBRC 3288
Subsystem of EMBL GEMs Komagataeibacter medellinensis NBRC 3288, a genome-scale metabolic model of Komagataeibacter medellinensis NBRC 3288. It holds 38 reactions and 33 genes.
The model file names no subsystems; reactions are grouped by the subsystem or pathway that their identifiers have in BiGG, VMH, KEGG or MetaCyc, so a group may be only a fragment of its pathway.

- Arsenate + 2 Reduced glutathione => Arsenite + Oxidized glutathione + H2O in the cytosol. Arsenate reductase (EC 1.20.4.1), encoded by WP_014095367.1 and WP_014105577.1.
- H+ [cytosol] + 2 Chloride [periplasm] => 2 Chloride [cytosol] + H+ [periplasm]. Chloride transport out via proton antiport (2:1) (periplasm), encoded by WP_041247409.1.
- 4 Cu+ + 4 H+ + O2 => 4 Cu2+ + 2 H2O in the periplasm. Cuprous Oxidase (Cu+1) (EC 1.16.3), encoded by WP_014105125.1.
- Cu2+ [periplasm] => Cu2+ [cytosol]. Copper transport in via permease (no H+), no gene assigned.
- ATP [cytosol] + Cu2+ [cytosol] + H2O [cytosol] => ADP [cytosol] + H+ [cytosol] + Phosphate [cytosol] + Cu2+ [periplasm]. Copper (Cu+2) ABC transporter (periplasm) (EC 3.6.3.4), encoded by WP_041247220.1.
- Reduced FMN + Isethionic acid + O2 => FMN + Glycolaldehyde + H+ + H2O + Sulfite in the cytosol. FMNH2-dependent monooxygenase (EC 1.14.14.5), encoded by WP_014104233.1.
- Reduced FMN + Methanesulfonate + O2 => Formaldehyde + FMN + H+ + H2O + Sulfite in the cytosol. FMNH2-dependent monooxygenase (methanesulfonate) (EC 1.14.14.5), encoded by WP_014104233.1.
- Ethanesulfonate + Reduced FMN + O2 => Acetaldehyde + FMN + H+ + H2O + Sulfite in the cytosol. FMNH2-dependent monooxygenase (ethanesulfonate), encoded by WP_014104233.1.
- Butanesulfonate + Reduced FMN + O2 => Butanal + FMN + H+ + H2O + Sulfite in the cytosol. FMNH2-dependent monooxygenase (butanesulfonate) (EC 1.14.14.5), encoded by WP_014104233.1.
- Reduced FMN + O2 + Sulfoacetate => FMN + Glyoxylate + H+ + H2O + Sulfite in the cytosol. FMNH2-dependent monooxygenase (sulfoacetate), encoded by WP_014104233.1.
- ATP [cytosol] + H2O [cytosol] + Fe-enterobactin [periplasm] => ADP [cytosol] + Fe-enterobactin [cytosol] + H+ [cytosol] + Phosphate [cytosol]. Fe-enterobactin transport via ABC system (periplasm) (EC 3.6.3.34), no gene assigned.
- FADH2 + 2 Fe-enterobactin => 2 Enterochelin + FAD + 2 Fe2+ + 2 H+ in the cytosol. Fe-enterobactin reduction (Fe(III)-unloading), no gene assigned.
- Fe2+ [cytosol] + H+ [periplasm] => H+ [cytosol] + Fe2+ [periplasm]. Iron (Fe+2) transport out via proton antiport (periplasm), encoded by WP_014105635.1.
- ATP [cytosol] + H2O [cytosol] + Fe2+ [periplasm] => ADP [cytosol] + Fe2+ [cytosol] + H+ [cytosol] + Phosphate [cytosol]. Iron (II) transport via ABC system (periplasm), encoded by WP_014104789.1 or WP_014105140.1.
- 4 Fe2+ + 4 H+ + O2 => 4 Fe3+ + 2 H2O in the periplasm. Ferroxidase (EC 1.16.3.1), encoded by WP_014105125.1.
- Enterochelin [periplasm] + H+ [periplasm] => H+ [cytosol] + Enterochelin [extracellular space]. Enterochelin transport (secretion periplasm), encoded by WP_041247405.1 or WP_041247481.1.
- Magnesium [periplasm] => Magnesium [cytosol]. Magnesium (+2) transport in via diffusion, encoded by WP_041247327.1.
- ATP [cytosol] + H2O [cytosol] + Magnesium [periplasm] => ADP [cytosol] + H+ [cytosol] + Magnesium [cytosol] + Phosphate [cytosol]. Magnesium (Mg+2) ABC transporter (ubtake, periplasm) (EC 3.6.3.2), encoded by WP_014104477.1.
- Mn2+ [cytosol] + H+ [periplasm] => H+ [cytosol] + Mn2+ [periplasm]. Manganese (Mn+2) transport out via proton antiport (periplasm), encoded by WP_014105635.1 or WP_014106320.1.
- ATP [cytosol] + H2O [cytosol] + Molybdate [periplasm] => ADP [cytosol] + H+ [cytosol] + Molybdate [cytosol] + Phosphate [cytosol]. Molybdate transport via ABC system (periplasm) (EC 3.6.3.29), encoded by WP_014104285.1 and WP_014104286.1 and WP_014104287.1 and WP_014104288.1.
- Sodium [cytosol] + H+ [periplasm] => H+ [cytosol] + Sodium [periplasm]. Sodium transport out via proton antiport (cytoplasm to periplasm), encoded by WP_014104247.1 or WP_014104683.1 or WP_014104979.1 or WP_014106140.1.
- Ammonium [periplasm] <=> Ammonium [cytosol]. Ammonia reversible transport (periplasm), encoded by WP_014105389.1 (can also be spontaneous).
- H+ [periplasm] + Nitrite [periplasm] <=> H+ [cytosol] + Nitrite [cytosol]. Nitrite transport in via proton symport, reversible (periplasm), no gene assigned.
- O2 [periplasm] <=> O2 [cytosol]. O2 transport via diffusion (periplasm), spontaneous (no gene).
- H+ [periplasm] + Phosphate [periplasm] <=> H+ [cytosol] + Phosphate [cytosol]. Phosphate reversible transport via symport (periplasm), encoded by WP_014104295.1.
- ATP [cytosol] + H2O [cytosol] + Phosphate [periplasm] => ADP [cytosol] + H+ [cytosol] + 2 Phosphate [cytosol]. Phosphate transport via ABC system (uptake, periplasm) (EC 3.6.3.27), encoded by (WP_014104297.1 and WP_014104298.1 and WP_014104900.1 and WP_041247405.1) or (WP_014104298.1 and WP_014104900.1 and WP_014104902.1 and WP_041247405.1).
- ATP [cytosol] + H2O [cytosol] + Sulfate [periplasm] => ADP [cytosol] + H+ [cytosol] + Phosphate [cytosol] + Sulfate [cytosol]. Sulfate transport via ABC system (periplasm) (EC 3.6.3.25), encoded by WP_014104285.1 and WP_014104286.1 and WP_014104287.1 and WP_014104288.1.
- ATP [cytosol] + H2O [cytosol] + Thiosulfate [periplasm] => ADP [cytosol] + H+ [cytosol] + Phosphate [cytosol] + Thiosulfate [cytosol]. Thiosulfate transport via ABC system (periplasm) (EC 3.6.3.25), encoded by WP_014104285.1 and WP_014104286.1 and WP_014104287.1 and WP_014104288.1.
- Zinc [cytosol] + H+ [periplasm] => H+ [cytosol] + Zinc [periplasm]. Zinc (Zn+2) transport out via proton antiport (periplasm), encoded by WP_014105635.1 or WP_014106320.1.
- Cadmium [cytosol] + H+ [periplasm] => H+ [cytosol] + Cadmium [periplasm]. Cadmium (Cd+2) transport out via proton antiport (periplasm), encoded by WP_014105635.1 or WP_014106320.1.
- Cadmium [periplasm] => Cadmium [cytosol]. Cadmium (+2) transport in via permease (no H+), no gene assigned.
- Co2+ [cytosol] + H+ [periplasm] => H+ [cytosol] + Co2+ [periplasm]. Cobalt (Co+2) transport out via proton antiport (periplasm), encoded by WP_014105635.1 or WP_014106320.1.
- Co2+ [periplasm] => Co2+ [cytosol]. Cobalt transport in via permease (no H+), encoded by WP_041247327.1.
- ATP [cytosol] + H2O [cytosol] + Potassium [periplasm] => ADP [cytosol] + H+ [cytosol] + Potassium [cytosol] + Phosphate [cytosol]. Potassium ABC transporter (periplasm) (EC 3.6.3.12), encoded by WP_014095382.1 and WP_014095383.1 and WP_014095384.1.
- Potassium [cytosol] + H+ [periplasm] => H+ [cytosol] + Potassium [periplasm]. Potassium transport out via proton antiport (periplasm), encoded by WP_014104979.1.
- H+ [periplasm] + Potassium [periplasm] => H+ [cytosol] + Potassium [cytosol]. Potassium transport in via proton symport (periplasm), encoded by WP_014106297.1 or WP_041247252.1.
- Nickel [cytosol] + H+ [periplasm] => H+ [cytosol] + Nickel [periplasm]. Nickle (Ni+2) transport out via proton antiport (periplasm), encoded by WP_014105635.1 or WP_014106320.1.
- Nickel [periplasm] => Nickel [cytosol]. Nickel (+2) transport in via permease (no H+), encoded by WP_041247327.1.